[NiFe] hydrogenase maturation in Rhizobium sophoriradicis

Class: Protein modification. Proteins placed by automatic annotation (unreviewed entries).

Member. Genes: hypF (CPT34_29685, A0A2A5KKC6)
  C-terminal L-cysteinyl-[HypE protein] + carbamoyl phosphate + ATP + H2O = C-terminal S-carboxamide-L-cysteinyl-[HypE protein] + AMP + phosphate + diphosphate + H(+) [RHEA:55636]
